L-isoleucine biosynthesis in Roseivirga seohaensis subsp. aquiponti

Class: Amino-acid biosynthesis. Proteins placed by automatic annotation (unreviewed entries).

Sub-pathway: 2-oxobutanoate from L-threonine
Step 1 of 1: threonine ammonia-lyase (EC 4.3.1.19). Genes: ilvA (OB69_12960, A0A0L8AJB8)
  L-threonine = 2-oxobutanoate + NH4(+) [RHEA:22108]

Sub-pathway: L-isoleucine from 2-oxobutanoate
Step 1 of 4: acetolactate synthase (EC 2.2.1.6). Genes: OB69_01915 (A0A0L8APZ4), OB69_01910 (A0A0L8AQ62)
  2 pyruvate + H(+) = (2S)-2-acetolactate + CO2 [RHEA:25249]
Step 3 of 4: dihydroxy-acid dehydratase (EC 4.2.1.9). Genes: ilvD (OB69_01905, A0A0L8APN2)
  (2R,3R)-2,3-dihydroxy-3-methylpentanoate = (S)-3-methyl-2-oxopentanoate + H2O [RHEA:27694]
  (2R)-2,3-dihydroxy-3-methylbutanoate = 3-methyl-2-oxobutanoate + H2O [RHEA:24809]
Step 4 of 4: branched-chain-amino-acid transaminase (EC 2.6.1.42). Genes: ilvE (OB69_01900, A0A0L8AP92)
  L-leucine + 2-oxoglutarate = 4-methyl-2-oxopentanoate + L-glutamate [RHEA:18321]
  L-isoleucine + 2-oxoglutarate = (S)-3-methyl-2-oxopentanoate + L-glutamate [RHEA:24801]
  L-valine + 2-oxoglutarate = 3-methyl-2-oxobutanoate + L-glutamate [RHEA:24813]
Step 4 of 4: branched-chain-amino-acid transaminase (EC 2.6.1.42). Genes: OB69_10025 (A0A0L8AKG4)
  L-isoleucine + 2-oxoglutarate = (S)-3-methyl-2-oxopentanoate + L-glutamate [RHEA:24801]
  L-leucine + 2-oxoglutarate = 4-methyl-2-oxopentanoate + L-glutamate [RHEA:18321]
  L-valine + 2-oxoglutarate = 3-methyl-2-oxobutanoate + L-glutamate [RHEA:24813]

Not placed at a step:
Other members. Genes: OB69_01920 (A0A0L8APY3)
